MapMan bin: DNA damage response > nonhomologous end-joining (NHEJ) repair
Species: Hordeum vulgare
Database: MapMan bin assignment (PLAZA 5.0)
Identifier: 14.4
Parent bin: DNA damage response
Child terms with annotated genes: DNA damage response > nonhomologous end-joining (NHEJ) repair > Ku70-Ku80 helicase complex (2); DNA damage response > nonhomologous end-joining (NHEJ) repair > KU-helicase-associated DNA exonuclease (WEX) (1); DNA damage response > nonhomologous end-joining (NHEJ) repair > LIG4-XRCC4 ligase complex (2); DNA damage response > nonhomologous end-joining (NHEJ) repair > protein ADP-ribosyltransferase (PARP3) (1); DNA damage response > nonhomologous end-joining (NHEJ) repair > DNA ligase (LIG6) (1)

DNA damage response > nonhomologous end-joining (NHEJ) repair > Ku70-Ku80 helicase complex (2):
- Horvu_MOREX_5H01G743600
- Horvu_MOREX_5H01G068800

DNA damage response > nonhomologous end-joining (NHEJ) repair > KU-helicase-associated DNA exonuclease (WEX) (1):
- Horvu_MOREX_2H01G010800

DNA damage response > nonhomologous end-joining (NHEJ) repair > LIG4-XRCC4 ligase complex (2):
Horvu_MOREX_5H01G555100, Horvu_MOREX_2H01G617900

DNA damage response > nonhomologous end-joining (NHEJ) repair > protein ADP-ribosyltransferase (PARP3) (1):
Horvu_MOREX_1H01G501500

DNA damage response > nonhomologous end-joining (NHEJ) repair > DNA ligase (LIG6) (1):
Horvu_MOREX_3H01G375100
